A KEGG organism pathway
Organism: Thermomonospora curvata (Prokaryotes > Bacteria > Actinomycetota > Thermomonospora)
Derived from the reference map by orthology, which does not show that the pathway is active here.

Interactions and regulation (reference wiring, genes placed by orthology):
  Tcur_4025 [nagZ] indirectly inhibits Tcur_0684 [blaI].
  Tcur_2040 [oxa] inhibits beta-Lactam antibiotics.
  beta-Lactam antibiotics inhibits Tcur_1542 [mrdA] and Tcur_2932 [ftsI].
  beta-Lactam antibiotics activates Tcur_0685 [blaR1].
  Tcur_0685 [blaR1] inhibits Tcur_0684 [blaI].

Genes:
  Tcur_4025: glycoside hydrolase family 3 domain protein [K01207; EC 3.2.1.52]
  Tcur_0685: peptidase M48 Ste24p [K02172]
  Tcur_0684: transcriptional repressor, CopY family [K02171]
  Tcur_1542: penicillin-binding protein 2 [K05515; EC 3.4.16.4]
  Tcur_2932: Peptidoglycan glycosyltransferase [K03587; EC 3.4.16.4]
  Tcur_2040: Beta-lactamase [K17838; EC 3.5.2.6]

This pathway is beta-Lactam resistance - Thermomonospora curvata.
KEGG pathway tcu01501
Class: Human Diseases > Drug resistance: antimicrobial
